Organism: Nocardiopsis algeriensis. Proteins placed by automatic annotation (unreviewed entries).

Sub-pathway: 2-hydroxy-3-oxobutyl phosphate from D-ribulose 5-phosphate
Step 1 of 1: 3,4-dihydroxy-2-butanone-4-phosphate synthase (EC 4.1.99.12); GTP cyclohydrolase II (EC 3.5.4.25). Genes: ribBA (FHS13_003443, A0A841IT42)
  D-ribulose 5-phosphate = (2S)-2-hydroxy-3-oxobutyl phosphate + formate + H(+) [RHEA:18457]
  GTP + 4 H2O = 2,5-diamino-6-hydroxy-4-(5-phosphoribosylamino)-pyrimidine + formate + 2 phosphate + 3 H(+) [RHEA:23704]

Sub-pathway: 5-amino-6-(D-ribitylamino)uracil from GTP
Step 1 of 4: GTP cyclohydrolase II (EC 3.5.4.25). Genes: ribA (FHS13_001780, A0A841ILZ2)
  GTP + 4 H2O = 2,5-diamino-6-hydroxy-4-(5-phosphoribosylamino)-pyrimidine + formate + 2 phosphate + 3 H(+) [RHEA:23704]

Sub-pathway: riboflavin from 2-hydroxy-3-oxobutyl phosphate and 5-amino-6-(D-ribitylamino)uracil
Step 1 of 2: 6,7-dimethyl-8-ribityllumazine synthase (EC 2.5.1.78). Genes: ribH (FHS13_003442, A0A841IS17)
  (2S)-2-hydroxy-3-oxobutyl phosphate + 5-amino-6-(D-ribitylamino)uracil = 6,7-dimethyl-8-(1-D-ribityl)lumazine + phosphate + 2 H2O + H(+) [RHEA:26152]

Pathway: riboflavin biosynthesis (cofactor biosynthesis) in Nocardiopsis algeriensis.
